Receptor: Q7XVK2
Organism: Oryza sativa Japonica Group

Ligands in cell-cell communication lists:
Q0IR61: listed by PlantPhoneDB; from orthologs